Efferocytosis - Coregonus clupeaformis (lake whitefish)
KEGG pathway cclu04148
Organism: Coregonus clupeaformis (lake whitefish) (Eukaryotes > Animals > Fishes > other Teleostei)
Derived from the reference map by orthology, which does not show that the pathway is active here.
Class: Cellular Processes > Transport and catabolism

Interactions and regulation (reference wiring, genes placed by orthology):
* casp3a/casp3b/121585038 [CASP3] activates 121573016 [XKR8] group (121573016 [XKR8], 121586799 [XKR8], 121570277 [XKR9], 123489090 [XKR9], 121535238 [XKR4_6_7], 121538059 [XKR4_6_7], 121544284 [XKR4_6_7], 121545691 [XKR4_6_7], 121546821 [XKR4_6_7], 121548630 [XKR4_6_7], 121552254 [XKR4_6_7], 121559870 [XKR4_6_7], 121580937 [XKR4_6_7]).
* casp3a/casp3b/121585038 [CASP3] inhibits atp8a2 group (atp8a2, atp11a, 121534793 [DRS2], 121538162 [DRS2], 121539043 [DRS2], 121569264 [DRS2], 121532134 [ATP11], 121533374 [ATP11], 121536533 [ATP11], 121540218 [ATP11], 121543028 [ATP11], 121553997 [ATP11]).
* 121573016 [XKR8] group binds bsg/121576756 [BSG].
* 121573016 [XKR8] group changes state to Phosphatidylserine.
* Phosphatidylserine binds 121532121 [MFGE8]/121540809 [MFGE8]/121583006 [MFGE8], gas6, pros1, 121543027 [ADGRB1]/121586009 [ADGRB1] and stab1/121542543 [STAB2]/121575719 [STAB2].
* 121532121 [MFGE8]/121540809 [MFGE8]/121583006 [MFGE8] binds 121536441 [ITGAV]/121555201 [ITGAV].
* 121536441 [ITGAV]/121555201 [ITGAV] binds 121557798 [ITGB3] group (121557798 [ITGB3], 121569604 [ITGB3], 123481345 [ITGB3], 121537031 [ITGB5], 121554961 [ITGB5]).
* 121557798 [ITGB3] group binds 121542649 [PTK2] group (121542649 [PTK2], 121543307 [PTK2], 121571839 [PTK2], 121586778 [PTK2]).
* 121542649 [PTK2] group phosphorylates bcar1/121576652 [BCAR1].
* bcar1/121576652 [BCAR1] binds 121537337 [CRK] group (121537337 [CRK], 121541627 [CRK], 121563139 [CRK], 121567460 [CRK], 121582565 [CRK], 123492215 [CRK]).
* 121537337 [CRK] group activates 121563319 [DOCK1]/121578917 [DOCK1] by binding.
* 121563319 [DOCK1]/121578917 [DOCK1] activates 121547551 [RAC1] group (121547551 [RAC1], 121551381 [RAC1], 121557115 [RAC1], 121577599 [RAC1]).
* 121547551 [RAC1] group activates abca7 group (abca7, 121534037 [ABCA1], 121535748 [ABCA1], 121541916 [ABCA1], 121554258 [ABCA1]).
* gas6 binds 121547668 [MERTK]/121578217 [MERTK], 121541324 [AXL]/121568102 [AXL]/121579542 [AXL] and tyro3/121544687 [TYRO3].
* 121547668 [MERTK]/121578217 [MERTK] indirectly activates mapk1 group (mapk1, 121550334 [ERK], 121584339 [ERK], 123491220 [ERK]).
* mapk1 group indirectly induces expression of ptgs2b group (ptgs2b, ptgs2a, 121535088 [PTGS2], 121539927 [PTGS2]) and si:dkey-28b4.8 group (si:dkey-28b4.8, 121541614 [ATP2A], 121547161 [ATP2A], 121550335 [ATP2A], 121550722 [ATP2A], 121572355 [ATP2A], 121574086 [ATP2A], 121579147 [ATP2A], 121582583 [ATP2A], 121584733 [ATP2A], 123491216 [ATP2A]).
* ptgs2b group indirectly activates Prostaglandin E2.
* Prostaglandin E2 activates ptger2b group (ptger2b, 121539647 [PTGER2], 121545172 [PTGER2], 121549216 [PTGER2], 121534794 [PTGER4], 121541494 [PTGER4], 121577143 [PTGER4], 121581456 [PTGER4], 121581877 [PTGER4], 121582706 [PTGER4], 121584225 [PTGER4]).
* ptger2b group indirectly activates creb1b/121555204 [CREB1]/121582930 [CREB1].
* creb1b/121555204 [CREB1]/121582930 [CREB1] induces expression of 121541234 [TGFB1] group (121541234 [TGFB1], 121541907 [TGFB1], 121567690 [TGFB1], 121579543 [TGFB1]).
* si:dkey-28b4.8 group indirectly inhibits camk2b2 group (camk2b2, 121530796 [CAMK2], 121541449 [CAMK2], 121542142 [CAMK2], 121547377 [CAMK2], 121553568 [CAMK2], 121554284 [CAMK2], 121559653 [CAMK2], 121570388 [CAMK2], 121571092 [CAMK2], 121579654 [CAMK2], 121585184 [CAMK2], 121585528 [CAMK2], 123481024 [CAMK2], 123486330 [CAMK2]).
* camk2b2 group phosphorylates mapk14a group (mapk14a, mapk12a, 121531434 [P38], 121537818 [P38], 121537833 [P38], 121538239 [P38], 121543539 [P38], 121543540 [P38], 121545919 [P38], 121545988 [P38], 121548693 [P38], 121548705 [P38], 121574773 [P38], 121578329 [P38]).
* mapk14a group phosphorylates mapkapk2a/121545358 [MAPKAPK2].
* mapkapk2a/121545358 [MAPKAPK2] changes state to 121553196 [ALOX5]/121583968 [ALOX5] (phosphorylation).
* 121541324 [AXL]/121568102 [AXL]/121579542 [AXL] binds elmo1.
* elmo1 binds 121563319 [DOCK1]/121578917 [DOCK1].
* tyro3/121544687 [TYRO3] binds elmo1.
* pros1 binds 121547668 [MERTK]/121578217 [MERTK] and tyro3/121544687 [TYRO3].
* 121543027 [ADGRB1]/121586009 [ADGRB1] binds elmo1.
* stab1/121542543 [STAB2]/121575719 [STAB2] binds 121536479 [GULP1] group (121536479 [GULP1], 121545928 [GULP1], 121554923 [GULP1], 121563703 [GULP1]).
* 121536479 [GULP1] group activates 121547551 [RAC1] group.
* atp8a2 group binds cdc50c group (cdc50c, tmem30b, 121539151 [TMEM30], 121545039 [TMEM30], 121549048 [TMEM30], 121552249 [TMEM30]).
* atp8a2 group changes state to Phosphatidylserine.
* ATP binds 121567200 [P2RY2] group (121567200 [P2RY2], 121568359 [P2RY2], 121567201 [P2RY6], 121567830 [P2RY6], 121567173 [P2RY12], 121568308 [P2RY12]).
* UTP binds 121567200 [P2RY2] group.
* Sphingosine 1-phosphate binds 121533699 [S1PR1]/121576461 [S1PR1].
* 121533699 [S1PR1]/121576461 [S1PR1] activates nfatc3a group (nfatc3a, nfatc4, 121537964 [NFATC2], 121545782 [NFATC2], 121575592 [NFATC2], 121577963 [NFATC2], 121540876 [NFATC1], 121554012 [NFATC1], 121586267 [NFATC1], 121532153 [NFATC3], 121576894 [NFATC3], 121581335 [NFATC4]).
* nfatc3a group induces expression of 121539356 [HIF1A] group (121539356 [HIF1A], 121544836 [HIF1A], 121564213 [HIF1A], 121567527 [HIF1A], 121581969 [HIF1A], 121564859 [ARNT]).
* 121539356 [HIF1A] group induces expression of epob group (epob, 121572162 [EPO], 121580333 [EPO], 123482934 [EPO]).
* epob group binds 121550985 [EPOR]/121569416 [EPOR].
* 121550985 [EPOR]/121569416 [EPOR] activates jak2b/121573445 [JAK2].
* jak2b/121573445 [JAK2] phosphorylates mapk1 group.
* mapk1 group activates cebpb/121537434 [CEBPB].
* cebpb/121537434 [CEBPB] induces expression of 121538561 [NR1C3]/121545409 [NR1C3]/121560752 [NR1C3].
* 121538561 [NR1C3]/121545409 [NR1C3]/121560752 [NR1C3] binds 121541725 [RXRA] group (121541725 [RXRA], 121555566 [RXRA], 121582449 [RXRA], 121584493 [RXRA], 121586932 [RXRA]).
* 121538561 [NR1C3]/121545409 [NR1C3]/121560752 [NR1C3] induces expression of 121547668 [MERTK]/121578217 [MERTK], gas6, 121532121 [MFGE8]/121540809 [MFGE8]/121583006 [MFGE8] and 121542504 [CD36]/121549050 [CD36].
* thbs1b group (thbs1b, 121539254 [THBS1], 121544935 [THBS1], 121552072 [THBS1]) binds 121542504 [CD36]/121549050 [CD36].
* 121542504 [CD36]/121549050 [CD36] indirectly activates map2k2b group (map2k2b, map2k2a, 121533527 [MAP2K2], 121581348 [MAP2K2]).
* map2k2b group phosphorylates mapk1 group.
* ano11 group (ano11, ano7, 121543471 [ANO6], 121549169 [ANO6], 121540742 [ANO3], 121568054 [ANO3], 121543482 [ANO4], 121543963 [ANO4], 121531577 [ANO5], 121540745 [ANO5], 121556299 [ANO5], 121538431 [ANO7], 121539994 [ANO9], 121556298 [ANO9], 123486914 [ANO9]) changes state to Phosphatidylserine.
* calr3b group (calr3b, 121533403 [CALR], 121533616 [CALR], 121535113 [CALR], 121540242 [CALR], 121576815 [CALR], 121580826 [CALR]) binds 121537905 [LRP1] group (121537905 [LRP1], 121545850 [LRP1], 121575193 [LRP1], 121577556 [LRP1]) and c1qa/121558446 [C1QB]/121558447 [C1QG].
* c1qa/121558446 [C1QB]/121558447 [C1QG] binds 121537905 [LRP1] group and 121566605 [SCARF1]/121567893 [SCARF1].
* 121537905 [LRP1] group binds 121536479 [GULP1] group.
* 121566605 [SCARF1]/121567893 [SCARF1] binds 121536479 [GULP1] group.
* pecam1b/121551085 [PECAM1]/121585145 [PECAM1] binds pecam1b/121551085 [PECAM1]/121585145 [PECAM1].
* pecam1b/121551085 [PECAM1]/121585145 [PECAM1] activates 121542962 [PTPN6]/121586205 [PTPN6].
* adam17b group (adam17b, adam9a, 121539398 [ADAM17], 121545088 [ADAM17], 121540691 [ADAM10], 121558909 [ADAM10], 121568068 [ADAM10], 121576809 [ADAM10], 123485820 [ADAM10], 121578429 [ADAM9], 123487491 [ADAM9]) inhibits 121547668 [MERTK]/121578217 [MERTK].
* megf10/121541401 [MEGF10_11]/121546369 [MEGF10_11] binds c1qa/121558446 [C1QB]/121558447 [C1QG] and 121536479 [GULP1] group.
* rab5b group (rab5b, 121560121 [RAB5A], 121586705 [RAB5A], 121537056 [RAB5B], 121547179 [RAB5C], 121550536 [RAB5C], 121559236 [RAB5C]) binds vps8 group (vps8, vps16, si:ch211-266g18.9, 121556762 [VPS3], 123485654 [VPS3], 121573963 [VPS11], 121579296 [VPS11], 121548526 [VPS18], 121552138 [VPS18], 121530914 [VPS33A], 121584863 [VPS33A]).
* S-Adenosyl-L-methionine activates 121539590 [DNMT3]/121544650 [DNMT3]/121552431 [DNMT3].
* 121539590 [DNMT3]/121544650 [DNMT3]/121552431 [DNMT3] indirectly inhibits dusp5 group (dusp5, dusp16, dusp2, dusp4, 121532054 [DUSP2S], 121538556 [DUSP2S], 121540702 [DUSP2S], 121545415 [DUSP2S], 121556599 [DUSP2S], 121577881 [DUSP2S], 121582214 [DUSP2S]).
* dusp5 group inhibits mapk1 group.
* NAD+ activates 121553217 [SIRT1]/121568758 [SIRT1].
* 121553217 [SIRT1]/121568758 [SIRT1] activates 121533909 [PBX1] group (121533909 [PBX1], 121535286 [PBX1], 121540504 [PBX1], 121580977 [PBX1]).
* 121533909 [PBX1] group induces expression of 121575974 [IL10]/121578587 [IL10]/121578588 [IL10].
* 121538408 [PQLC2] group (121538408 [PQLC2], 121545553 [PQLC2], 121567009 [PQLC2], 121567594 [PQLC2]) changes state to L-Arginine.
* vps16 group (vps16, vps41, 121573963 [VPS11], 121579296 [VPS11], 121548526 [VPS18], 121552138 [VPS18], 121530914 [VPS33A], 121584863 [VPS33A], 121539128 [VPS39], 121544529 [VPS39], 121550027 [VPS41]) binds 121530878 [RAB7A] group (121530878 [RAB7A], zgc:100918, 121574970 [RAB7A], 121575235 [RAB7A], 121577595 [RAB7A], 121578211 [RAB7A], 121582665 [RAB7A]).
* 121533564 [LIPA]/121547334 [LIPA] activates 121534848 [NR1H3]/121573295 [NR1H3] and 121537838 [NR1C2] group (121537838 [NR1C2], 121545907 [NR1C2], 121575434 [NR1C2], 121578091 [NR1C2], 121538561 [NR1C3], 121545409 [NR1C3], 121560752 [NR1C3]).
* 121534848 [NR1H3]/121573295 [NR1H3] induces expression of abca7 group and 121541234 [TGFB1] group.
* 121531778 [LYPLA3]/121576733 [LYPLA3] activates 121537838 [NR1C2] group.

Genes:
* mapk1 (121530742): mitogen-activated protein kinase 1 [K04371; EC 2.7.11.24]
* 121530796: calcium/calmodulin-dependent protein kinase type II subunit beta isoform X1 [K04515; EC 2.7.11.17]
* 121530878: ras-related protein Rab-7a [K07897; EC 3.6.5.2]
* 121530914: vacuolar protein sorting-associated protein 33A isoform X1 [K20182]
* ch25hl1.2 (121531176): LOW QUALITY PROTEIN: cholesterol 25-hydroxylase-like protein 1, member 2 [K10223; EC 1.14.99.38]
* ch25hl1.1 (121531177): LOW QUALITY PROTEIN: cholesterol 25-hydroxylase-like protein 1, member 1 [K10223; EC 1.14.99.38]
* 121531434: mitogen-activated protein kinase 12-like [K04441; EC 2.7.11.24]
* 121531577: anoctamin-5 [K19480]
* 121531778: lysophospholipase III [K06129; EC 3.1.1.5]
* bcar1 (121531861): breast cancer anti-estrogen resistance protein 1 isoform X1 [K05726]
* cpt1b (121531977): carnitine O-palmitoyltransferase 1, muscle isoform [K08765; EC 2.3.1.21]
* cpt1ab (121532002): carnitine O-palmitoyltransferase 1, liver isoform isoform X1 [K08765; EC 2.3.1.21]
* 121532054: dual specificity protein phosphatase [K04459; EC 3.1.3.16, 3.1.3.48]
* 121532121: lactadherin [K17253]
* 121532134: phospholipid-transporting ATPase [K26934; EC 7.6.2.1]
* 121532153: nuclear factor of activated T-cells, cytoplasmic 3 [K17333]
* 121532277: ubiquinol-cytochrome c reductase iron-sulfur subunit [K00411; EC 7.1.1.8]
* 121532654: sphingosine kinase [K04718; EC 2.7.1.91]
* 121533374: phospholipid-transporting ATPase [K26934; EC 7.6.2.1]
* 121533403: calreticulin [K08057]
* 121533527: dual specificity mitogen-activated protein kinase kinase 2 [K04369; EC 2.7.12.2]
* bsg (121533555): basigin isoform X1 [K06535]
* 121533564: lysosomal acid lipase/cholesteryl ester hydrolase [K01052; EC 3.1.1.13]
* 121533616: calreticulin [K08057]
* 121533699: sphingosine 1-phosphate receptor 1 [K04288]
* 121533909: pre-B-cell leukemia transcription factor 1 [K09355]
* pecam1b (121534010): platelet endothelial cell adhesion molecule [K06471]
* 121534037: ATP-binding cassette, subfamily A (ABC1), member 1 [K05641]
* ptgs2b (121534073): prostaglandin G/H synthase 2 [K11987; EC 1.14.99.1]
* 121534793: phospholipid-transporting ATPase [K14802; EC 7.6.2.1]
* 121534794: prostaglandin E2 receptor EP4 subtype-like [K04261]
* 121534848: liver X receptor alpha [K08536]
* 121535088: prostaglandin-endoperoxide synthase 2 [K11987; EC 1.14.99.1]
* 121535113: calreticulin [K08057]
* 121535238: XK-related protein 4/6/7 [K26811]
* 121535286: pre-B-cell leukemia transcription factor 1 [K09355]
* calr3b (121535423): calreticulin 3b isoform X1 [K08057]
* map2k2b (121535511): dual specificity mitogen-activated protein kinase kinase 2b [K04369; EC 2.7.12.2]
* nfatc4 (121535617): nuclear factor of activated T-cells, cytoplasmic 4 [K17334]
* 121535748: ATP-binding cassette, subfamily A (ABC1), member 1 [K05641]
* si:dkey-28b4.8 (121535790): sarcoplasmic/endoplasmic reticulum calcium ATPase 2 [K05853; EC 7.2.2.10]
* 121536096: LOW QUALITY PROTEIN: ras-related protein Rab-17-like [K07909]
* 121536441: integrin alpha-V [K06487]
* 121536479: PTB domain-containing engulfment adapter protein 1 isoform X1 [K23285]
* cdc50c (121536519): transmembrane protein 30C [K26935]
* 121536533: phospholipid-transporting ATPase [K26934; EC 7.6.2.1]
* 121537031: integrin beta-5 isoform X1 [K06588]
* 121537056: ras-related protein Rab-5B isoform X1 [K07888]
* creb1b (121537064): cyclic AMP-responsive element-binding protein 1b isoform X1 [K05870]
* 121537189: arginase [K01476; EC 3.5.3.1]
* 121537337: C-crk adapter molecule crk [K04438]
* 121537434: CCAAT/enhancer binding protein (C/EBP), beta [K10048]
* 121537818: mitogen-activated protein kinase 14A-like isoform X1 [K04441; EC 2.7.11.24]
* 121537833: mitogen-activated protein kinase 14A isoform X1 [K04441; EC 2.7.11.24]
* 121537838: peroxisome proliferator-activated receptor delta [K04504]
* 121537905: low-density lipoprotein receptor-related protein 1-like isoform X1 [K04550]
* 121537964: nuclear factor of activated T-cells, cytoplasmic 2 [K17332]
* 121538059: XK-related protein 4/6/7 [K26811]
* 121538162: phospholipid-transporting ATPase [K14802; EC 7.6.2.1]
* 121538196: MFS transporter, SP family, solute carrier family 2 (facilitated glucose transporter), member 1 [K07299]
* 121538239: mitogen-activated protein kinase 13 isoform X1 [K04441; EC 2.7.11.24]
* ptpn11b (121538245): tyrosine-protein phosphatase non-receptor type 11b isoform X1 [K07293; EC 3.1.3.48]
* 121538408: solute carrier family 66 (lysosomal lysine-arginine transporter), member 1 [K23678]
* 121538431: anoctamin-7 [K19501]
* 121538556: dual specificity protein phosphatase [K04459; EC 3.1.3.16, 3.1.3.48]
* 121538561: peroxisome proliferator-activated receptor gamma [K08530]
* tmem30b (121538728): cell cycle control protein 50B [K26935]
* 121539043: phospholipid-transporting ATPase [K14802; EC 7.6.2.1]
* 121539112: arginase [K01476; EC 3.5.3.1]
* slc2a1c (121539116): MFS transporter, SP family, solute carrier family 2 (facilitated glucose transporter), member 1 [K07299]
* 121539128: vam6/Vps39-like protein isoform X1 [K20183]
* 121539151: cell cycle control protein 50 [K26935]
* 121539254: thrombospondin-1 [K16857]
* 121539356: hypoxia-inducible factor 1 alpha [K08268]
* 121539398: disintegrin and metalloproteinase domain-containing protein 17 [K06059; EC 3.4.24.86]
* 121539434: ornithine decarboxylase [K01581; EC 4.1.1.17]
* tyro3 (121539541): tyrosine-protein kinase receptor TYRO3 [K05116; EC 2.7.10.1]
* 121539590: DNA (cytosine-5)-methyltransferase 3 [K17398; EC 2.1.1.37]
* 121539647: prostaglandin E2 receptor EP2 subtype-like [K04259]
* 121539927: prostaglandin-endoperoxide synthase 2 [K11987; EC 1.14.99.1]
* 121539994: anoctamin-9 [K19503]
* 121540218: phospholipid-transporting ATPase [K26934; EC 7.6.2.1]
* 121540242: calreticulin [K08057]
* map2k2a (121540361): dual specificity mitogen-activated protein kinase kinase 2a [K04369; EC 2.7.12.2]
* 121540504: pre-B-cell leukemia transcription factor 1 [K09355]
* 121540691: disintegrin and metalloproteinase domain-containing protein 10 [K06704; EC 3.4.24.81]
* 121540702: dual specificity protein phosphatase [K04459; EC 3.1.3.16, 3.1.3.48]
* 121540742: anoctamin-3 [K19498]
* 121540745: anoctamin-5 [K19480]
* 121540809: lactadherin [K17253]
* 121540876: nuclear factor of activated T-cells, cytoplasmic 1 [K04446]
* 121541132: cholesterol 25-hydroxylase [K10223; EC 1.14.99.38]
* 121541234: transforming growth factor beta-1 [K13375]
* 121541324: tyrosine-protein kinase receptor UFO-like [K05115; EC 2.7.10.1]
* 121541401: multiple epidermal growth factor-like domains protein 10 [K24068]
* 121541449: calcium/calmodulin-dependent protein kinase type II subunit beta isoform X1 [K04515; EC 2.7.11.17]
* 121541494: prostaglandin E2 receptor EP4 subtype-like [K04261]
* zgc:100918 (121541536): ras-related protein rab7-like [K07897; EC 3.6.5.2]
* 121541614: P-type Ca2+ transporter type 2A [K05853; EC 7.2.2.10]
* 121541627: C-crk adapter molecule crk [K04438]
* 121541668: ras-related protein Rab-14-like [K07881]
* 121541725: retinoid X receptor alpha [K08524]
* epob (121541793): erythropoietin b [K05437]
* 121541907: transforming growth factor beta-1 [K13375]
* 121541916: ATP-binding cassette, subfamily A (ABC1), member 1 [K05641]
* 121542142: calcium/calmodulin-dependent protein kinase type II subunit alpha-like [K04515; EC 2.7.11.17]
* 121542333: serine/threonine-protein kinase Sgk2-like [K13302; EC 2.7.11.1]
* 121542422: serine/threonine-protein kinase Sgk1-like [K13302; EC 2.7.11.1]
* 121542504: platelet glycoprotein 4-like [K06259]
* 121542543: stabilin-2 [K19013]
* 121542649: focal adhesion kinase 1-like isoform X1 [K05725; EC 2.7.10.2]
* 121542962: tyrosine-protein phosphatase non-receptor type 6 [K05697; EC 3.1.3.48]
* 121543027: adhesion G protein-coupled receptor B1 isoform X1 [K04596]
* 121543028: phospholipid-transporting ATPase [K26934; EC 7.6.2.1]
* 121543307: focal adhesion kinase 1 isoform X1 [K05725; EC 2.7.10.2]
* 121543471: anoctamin-6 [K19500]
* 121543482: anoctamin-4 [K19499]
* 121543539: mitogen-activated protein kinase 12-like isoform X1 [K04441; EC 2.7.11.24]
* 121543540: mitogen-activated protein kinase 11-like [K04441; EC 2.7.11.24]
* sphk2 (121543826): LOW QUALITY PROTEIN: sphingosine kinase 2 [K04718; EC 2.7.1.91]
* 121543963: anoctamin-4 [K19499]
* 121544284: XK-related protein 4/6/7 [K26811]
* si:ch211-266g18.9 (121544445): transforming growth factor-beta receptor-associated protein 1 [K20177]
* 121544529: vam6/Vps39-like protein isoform X1 [K20183]
* 121544542: arginase [K01476; EC 3.5.3.1]
* 121544650: DNA (cytosine-5)-methyltransferase 3 [K17398; EC 2.1.1.37]
* 121544687: tyrosine-protein kinase receptor TYRO3-like isoform X1 [K05116; EC 2.7.10.1]
* 121544790: ornithine decarboxylase [K01581; EC 4.1.1.17]
* 121544836: hypoxia-inducible factor 1 alpha [K08268]
* 121544935: thrombospondin-1 [K16857]
* 121545039: cell cycle control protein 50 [K26935]
* 121545088: disintegrin and metalloproteinase domain-containing protein 17 [K06059; EC 3.4.24.86]
* 121545172: prostaglandin E2 receptor EP2 subtype [K04259]
* 121545358: MAP kinase-activated protein kinase 2 isoform X1 [K04443; EC 2.7.11.1]
* 121545409: peroxisome proliferator-activated receptor gamma [K08530]
* 121545415: dual specificity protein phosphatase [K04459; EC 3.1.3.16, 3.1.3.48]
* 121545522: MFS transporter, SP family, solute carrier family 2 (facilitated glucose transporter), member 1 [K07299]
* 121545553: solute carrier family 66 (lysosomal lysine-arginine transporter), member 1 [K23678]
* 121545691: XK-related protein 4/6/7 [K26811]
* 121545782: nuclear factor of activated T-cells, cytoplasmic 2 [K17332]
* 121545850: LOW QUALITY PROTEIN: low-density lipoprotein receptor-related protein 1 [K04550]
* 121545907: peroxisome proliferator-activated receptor delta [K04504]
* mapk14a (121545911): mitogen-activated protein kinase 14A isoform X1 [K04441; EC 2.7.11.24]
* 121545919: mitogen-activated protein kinase 12-like isoform X1 [K04441; EC 2.7.11.24]
* 121545928: PTB domain-containing engulfment adapter protein 1 isoform X1 [K23285]
* 121545977: tyrosine-protein phosphatase non-receptor type 11 [K07293; EC 3.1.3.48]
* 121545988: mitogen-activated protein kinase 13-like [K04441; EC 2.7.11.24]
* 121546369: multiple epidermal growth factor-like domains protein 11 [K24068]
* 121546394: carnitine O-palmitoyltransferase 1, liver isoform [K08765; EC 2.3.1.21]
* 121546644: MFS transporter, MCT family, solute carrier family 16 (monocarboxylic acid transporters), member 1 [K08179]
* ano11 (121546674): LOW QUALITY PROTEIN: anoctamin-7 [K19501]
* cebpb (121546710): CCAAT/enhancer-binding protein beta [K10048]
* 121546821: XK-related protein 4/6/7 [K26811]
* arg1 (121547054): arginase-1 [K01476; EC 3.5.3.1]
* casp7 (121547151): caspase-7 isoform X1 [K04397; EC 3.4.22.60]
* 121547161: P-type Ca2+ transporter type 2A [K05853; EC 7.2.2.10]
* 121547179: ras-related protein Rab-5C-like [K07889]
* 121547334: lysosomal acid lipase/cholesteryl ester hydrolase [K01052; EC 3.1.1.13]
* 121547377: calcium/calmodulin-dependent protein kinase type II delta chain isoform X1 [K04515; EC 2.7.11.17]
* 121547551: ras-related C3 botulinum toxin substrate 1 [K04392]
* 121547668: tyrosine-protein kinase Mer [K05117; EC 2.7.10.1]
* 121547961: cholesterol 25-hydroxylase [K10223; EC 1.14.99.38]
* 121547962: cholesterol 25-hydroxylase [K10223; EC 1.14.99.38]
* 121548316: ubiquinol-cytochrome c reductase iron-sulfur subunit [K00411; EC 7.1.1.8]
* 121548479: serine/threonine-protein kinase Sgk1 isoform X1 [K13302; EC 2.7.11.1]
* 121548526: vacuolar protein sorting-associated protein 18 homolog [K20181]
* thbs1b (121548536): thrombospondin-1 [K16857]
* 121548630: XK-related protein 4/6/7 [K26811]
* 121548693: mitogen-activated protein kinase 11 isoform X1 [K04441; EC 2.7.11.24]
* 121548705: mitogen-activated protein kinase 12 isoform X1 [K04441; EC 2.7.11.24]
* 121549048: cell cycle control protein 50 [K26935]
* 121549050: platelet glycoprotein 4 [K06259]
* 121549169: anoctamin-6 [K19500]
* 121549216: prostaglandin E2 receptor EP2 subtype-like isoform X1 [K04259]
* 121549343: probable G-protein coupled receptor 132 [K08426]
* atp8a2 (121549833): phospholipid-transporting ATPase IB isoform X1 [K14802; EC 7.6.2.1]
* 121550027: vacuolar protein sorting-associated protein 41 homolog [K20184]
* 121550334: mitogen-activated protein kinase 1 [K04371; EC 2.7.11.24]
* 121550335: P-type Ca2+ transporter type 2A [K05853; EC 7.2.2.10]
* 121550532: carnitine O-palmitoyltransferase 1, liver isoform [K08765; EC 2.3.1.21]
* 121550536: ras-related protein Rab-5C [K07889]
* 121550722: P-type Ca2+ transporter type 2A [K05853; EC 7.2.2.10]
* 121550985: erythropoietin receptor [K05079]
* 121551044: sphingosine kinase [K04718; EC 2.7.1.91]
* 121551085: platelet/endothelial cell adhesion molecule [K06471]
* 121551381: ras-related C3 botulinum toxin substrate 1-like isoform X1 [K04392]
* 121552072: thrombospondin-1 [K16857]
* 121552138: vacuolar protein sorting-associated protein 18 homolog isoform X1 [K20181]
* 121552249: cell cycle control protein 50 [K26935]
* 121552254: XK-related protein 4/6/7 [K26811]
* 121552431: DNA (cytosine-5)-methyltransferase 3 [K17398; EC 2.1.1.37]
* 121552441: probable G-protein coupled receptor 132 [K08426]
* ptger2b (121552834): prostaglandin E receptor 2b subtype EP2 [K04259]
* 121553196: arachidonate 5-lipoxygenase [K00461; EC 1.13.11.34]
* 121553217: NAD-dependent protein deacetylase sirtuin 1 [K11411; EC 2.3.1.286]
* 121553263: cholesterol 25-hydroxylase [K10223; EC 1.14.99.38]
* 121553265: cholesterol 25-hydroxylase [K10223; EC 1.14.99.38]
* 121553266: cholesterol 25-hydroxylase [K10223; EC 1.14.99.38]
* 121553268: cholesterol 25-hydroxylase [K10223; EC 1.14.99.38]
* 121553269: cholesterol 25-hydroxylase [K10223; EC 1.14.99.38]
* 121553568: calcium/calmodulin-dependent protein kinase type II subunit gamma isoform X1 [K04515; EC 2.7.11.17]
* dusp5 (121553933): dual specificity protein phosphatase 5 [K04459; EC 3.1.3.16, 3.1.3.48]
* 121553997: phospholipid-transporting ATPase [K26934; EC 7.6.2.1]
* 121554012: nuclear factor of activated T-cells, cytoplasmic 1 [K04446]
* 121554258: ATP-binding cassette, subfamily A (ABC1), member 1 [K05641]
* 121554284: calcium/calmodulin-dependent protein kinase type II delta chain isoform X1 [K04515; EC 2.7.11.17]
* 121554923: PTB domain-containing engulfment adapter protein 1 isoform X1 [K23285]
* 121554961: integrin beta-5 isoform X1 [K06588]
* rab5b (121555029): ras-related protein Rab-5B [K07888]
* 121555201: integrin alpha-V [K06487]
* 121555204: cyclic AMP-responsive element-binding protein 1 [K05870]
* 121555444: serine/threonine-protein kinase Sgk1 isoform X1 [K13302; EC 2.7.11.1]
* 121555566: retinoid X receptor alpha [K08524]
* 121556298: anoctamin-9 [K19503]
* 121556299: anoctamin-5 [K19480]
* 121556599: dual specificity protein phosphatase [K04459; EC 3.1.3.16, 3.1.3.48]
* 121556762: LOW QUALITY PROTEIN: transforming growth factor-beta receptor-associated protein 1 homolog [K20177]
* gas6 (121556769): growth arrest-specific protein 6 isoform X1 [K05464]
* vps8 (121556778): vacuolar protein sorting-associated protein 8 homolog isoform X1 [K20178]
* 121557115: ras-related C3 botulinum toxin substrate 1-like isoform X1 [K04392]
* 121557798: integrin beta-3 [K06493]
* stab1 (121557937): stabilin-1 isoform X1 [K19020]
* c1qa (121558445): complement C1q subcomponent subunit A [K03986]
* 121558446: complement C1q subcomponent subunit B [K03987]
* 121558447: complement C1q subcomponent subunit C [K03988]
* atp11a (121558590): phospholipid-transporting ATPase IH isoform X1 [K26934; EC 7.6.2.1]
* 121558909: disintegrin and metalloproteinase domain-containing protein 10 [K06704; EC 3.4.24.81]
* 121559236: ras-related protein Rab-5C [K07889]
* 121559653: LOW QUALITY PROTEIN: calcium/calmodulin-dependent protein kinase type II delta 2 chain [K04515; EC 2.7.11.17]
* 121559870: XK-related protein 4/6/7 [K26811]
* dusp16 (121560052): dual specificity protein phosphatase 16 [K04459; EC 3.1.3.16, 3.1.3.48]
* 121560121: ras-related protein Rab-5A [K07887]
* 121560752: peroxisome proliferator-activated receptor gamma [K08530]
* casp3a (121561955): caspase-3a [K02187; EC 3.4.22.56]
* 121563139: C-crk adapter molecule crk [K04438]
* 121563319: dedicator of cytokinesis protein 1-like isoform X1 [K13708]
* 121563703: PTB domain-containing engulfment adapter protein 1 isoform X3 [K23285]
* 121564213: hypoxia-inducible factor 1 alpha [K08268]
* 121564859: aryl hydrocarbon receptor nuclear translocator [K09097]
* 121565661: pannexin 1 [K03443]
* 121566605: scavenger receptor class F member 1-like [K24318]
* adam17b (121566828): disintegrin and metalloproteinase domain-containing protein 17 isoform X1 [K06059; EC 3.4.24.86]
* 121567009: solute carrier family 66 (lysosomal lysine-arginine transporter), member 1 [K23678]
* 121567173: P2Y purinoceptor 12-like [K04298]
* 121567200: P2Y purinoceptor 2-like [K04269]
* 121567201: P2Y purinoceptor 3-like [K04272]
* ano7 (121567311): anoctamin-7 [K19501]
* 121567460: C-crk adapter molecule crk [K04438]
* 121567527: hypoxia-inducible factor 1 alpha [K08268]
* 121567594: solute carrier family 66 (lysosomal lysine-arginine transporter), member 1 [K23678]
* 121567657: caspase a [K01370; EC 3.4.22.36]
* 121567662: caspase a-like isoform X1 [K01370; EC 3.4.22.36]
* 121567690: transforming growth factor beta-1 [K13375]
* 121567830: P2Y purinoceptor 3 [K04272]
* 121567893: scavenger receptor class F member 1 [K24318]
* 121568054: anoctamin-3 [K19498]
* 121568068: disintegrin and metalloproteinase domain-containing protein 10 [K06704; EC 3.4.24.81]
* 121568102: tyrosine-protein kinase receptor UFO [K05115; EC 2.7.10.1]
* 121568308: P2Y purinoceptor 12-like [K04298]
* 121568359: P2Y purinoceptor 2-like [K04269]
* 121568365: pannexin 1 [K03443]
* 121568758: NAD-dependent protein deacetylase sirtuin 1 [K11411; EC 2.3.1.286]
* 121569264: phospholipid-transporting ATPase [K14802; EC 7.6.2.1]
* 121569416: erythropoietin receptor [K05079]
* 121569604: integrin beta-3-like [K06493]
* 121569769: carnitine O-palmitoyltransferase 1, liver isoform [K08765; EC 2.3.1.21]
* vps41 (121569894): vacuolar protein sorting-associated protein 41 homolog [K20184]
* 121570277: XK-related protein 9 [K26814]
* 121570388: calcium/calmodulin-dependent protein kinase type II subunit gamma isoform X1 [K04515; EC 2.7.11.17]
* 121570397: sphingosine kinase [K04718; EC 2.7.1.91]
* 121571092: calcium/calmodulin-dependent protein kinase type II subunit delta isoform X1 [K04515; EC 2.7.11.17]
* elmo1 (121571806): engulfment and cell motility protein 1 isoform X1 [K12366]
* 121571839: focal adhesion kinase 1 isoform X1 [K05725; EC 2.7.10.2]
* 121571875: serine/threonine-protein kinase Sgk1 isoform X1 [K13302; EC 2.7.11.1]
* 121572061: caspase 7 [K04397; EC 3.4.22.60]
* 121572162: erythropoietin [K05437]
* 121572355: P-type Ca2+ transporter type 2A [K05853; EC 7.2.2.10]
* si:dkey-165a24.9 (121572604): G-protein coupled receptor 4 [K08426]
* dusp2 (121572937): dual specificity protein phosphatase 2 isoform X1 [K04459; EC 3.1.3.16, 3.1.3.48]
* 121573016: XK-related protein 8 [K26813]
* 121573295: liver X receptor alpha [K08536]
* 121573445: tyrosine-protein kinase JAK2 [K04447; EC 2.7.10.2]
* 121573668: pannexin 1 [K03443]
* 121573868: tyrosine-protein phosphatase non-receptor type 11 [K07293; EC 3.1.3.48]
* dusp4 (121573896): dual specificity protein phosphatase 4 [K04459; EC 3.1.3.16, 3.1.3.48]
* 121573963: vacuolar protein sorting-associated protein 11 homolog [K20179]
* 121574086: P-type Ca2+ transporter type 2A [K05853; EC 7.2.2.10]
* 121574773: mitogen-activated protein kinase 14A [K04441; EC 2.7.11.24]
* 121574901: MFS transporter, MCT family, solute carrier family 16 (monocarboxylic acid transporters), member 1 [K08179]
* 121574930: MFS transporter, SP family, solute carrier family 2 (facilitated glucose transporter), member 1 [K07299]
* 121574970: ras-related protein rab7 [K07897; EC 3.6.5.2]
* 121575193: low-density lipoprotein receptor-related protein 1 [K04550]
* 121575235: ras-related protein rab7 [K07897; EC 3.6.5.2]
* 121575434: peroxisome proliferator-activated receptor delta [K04504]
* 121575592: nuclear factor of activated T-cells, cytoplasmic 2 [K17332]
* vps16 (121575645): vacuolar protein sorting-associated protein 16 homolog isoform X1 [K20180]
* 121575719: stabilin-2 [K19013]
* pros1 (121575727): vitamin K-dependent protein S [K03908]
* 121575974: interleukin 10 [K05443]
* pla2g6 (121576342): 85/88 kDa calcium-independent phospholipase A2 isoform X1 [K16343; EC 3.1.1.4]
* 121576461: sphingosine 1-phosphate receptor 1-like [K04288]
* 121576652: breast cancer anti-estrogen resistance 1 [K05726]
* 121576733: lysophospholipase III [K06129; EC 3.1.1.5]
* 121576756: basigin [K06535]
* 121576809: disintegrin and metalloproteinase domain-containing protein 10 [K06704; EC 3.4.24.81]
* 121576815: calreticulin [K08057]
* abca7 (121576855): phospholipid-transporting ATPase ABCA1 isoform X1 [K05641]
* 121576894: nuclear factor of activated T-cells, cytoplasmic 3 [K17333]
* mapk12a (121576985): mitogen-activated protein kinase 12 [K04441; EC 2.7.11.24]
* 121577143: prostaglandin E2 receptor EP4 subtype-like [K04261]
* 121577452: cholesterol 25-hydroxylase [K10223; EC 1.14.99.38]
* 121577453: cholesterol 25-hydroxylase [K10223; EC 1.14.99.38]
* 121577556: low-density lipoprotein receptor-related protein 1-like [K04550]
* 121577595: ras-related protein rab7-like [K07897; EC 3.6.5.2]
* 121577599: ras-related C3 botulinum toxin substrate 1 [K04392]
* 121577748: MFS transporter, SP family, solute carrier family 2 (facilitated glucose transporter), member 1 [K07299]
* mapkapk2a (121577855): MAP kinase-activated protein kinase 2 isoform X1 [K04443; EC 2.7.11.1]
* 121577881: dual specificity protein phosphatase [K04459; EC 3.1.3.16, 3.1.3.48]
* 121577963: nuclear factor of activated T-cells, cytoplasmic 2 [K17332]
* 121578091: peroxisome proliferator-activated receptor delta [K04504]
* 121578211: ras-related protein rab7 [K07897; EC 3.6.5.2]
* 121578217: tyrosine-protein kinase Mer isoform X1 [K05117; EC 2.7.10.1]
* 121578329: mitogen-activated protein kinase 14A [K04441; EC 2.7.11.24]
* 121578367: MFS transporter, MCT family, solute carrier family 16 (monocarboxylic acid transporters), member 1 [K08179]
* 121578429: disintegrin and metalloproteinase domain-containing protein 9 [K06834; EC 3.4.24.-]
* 121578587: interleukin 10 [K05443]
* 121578588: interleukin 10 [K05443]
* 121578917: LOW QUALITY PROTEIN: dedicator of cytokinesis protein 1 [K13708]
* 121579147: P-type Ca2+ transporter type 2A [K05853; EC 7.2.2.10]
* 121579296: vacuolar protein sorting-associated protein 11 homolog isoform X1 [K20179]
* 121579542: tyrosine-protein kinase receptor UFO [K05115; EC 2.7.10.1]
* 121579543: transforming growth factor beta-1 [K13375]
* 121579654: calcium/calmodulin-dependent protein kinase type II subunit alpha isoform X1 [K04515; EC 2.7.11.17]
* nfatc3a (121580269): nuclear factor of activated T-cells, cytoplasmic 3 isoform X1 [K17333]
* 121580333: erythropoietin [K05437]
* ptgs2a (121580802): prostaglandin G/H synthase 2a [K11987; EC 1.14.99.1]
* 121580826: calreticulin [K08057]
* 121580937: XK-related protein 4/6/7 [K26811]
* 121580977: pre-B-cell leukemia transcription factor 1 [K09355]
* 121581335: nuclear factor of activated T-cells, cytoplasmic 4 [K17334]
* 121581348: dual specificity mitogen-activated protein kinase kinase 2 [K04369; EC 2.7.12.2]
* 121581456: prostaglandin E2 receptor EP4 subtype-like [K04261]
* 121581877: prostaglandin E2 receptor EP4 subtype [K04261]
* 121581969: hypoxia-inducible factor 1 alpha [K08268]
* megf10 (121582008): multiple epidermal growth factor-like domains protein 10 isoform X1 [K24068]
* 121582023: cholesterol 25-hydroxylase [K10223; EC 1.14.99.38]
* camk2b2 (121582124): calcium/calmodulin-dependent protein kinase type II subunit beta isoform X1 [K04515; EC 2.7.11.17]
* 121582214: dual specificity protein phosphatase [K04459; EC 3.1.3.16, 3.1.3.48]
* 121582242: tyrosine-protein phosphatase non-receptor type 11 [K07293; EC 3.1.3.48]
* 121582449: retinoid X receptor alpha [K08524]
* 121582512: ras-related protein Rab-14-like [K07881]
* 121582565: C-crk adapter molecule crk [K04438]
* 121582583: P-type Ca2+ transporter type 2A [K05853; EC 7.2.2.10]
* 121582665: ras-related protein Rab-7a [K07897; EC 3.6.5.2]
* 121582706: prostaglandin E2 receptor EP4 subtype-like [K04261]
* 121582930: cyclic AMP-responsive element-binding protein 1 [K05870]
* 121583006: lactadherin [K17253]
* 121583278: ubiquinol-cytochrome c reductase iron-sulfur subunit [K00411; EC 7.1.1.8]
* ch25hl2 (121583352): cholesterol 25-hydroxylase-like protein 2 [K10223; EC 1.14.99.38]
* 121583361: caspase 7 [K04397; EC 3.4.22.60]
* 121583968: arachidonate 5-lipoxygenase [K00461; EC 1.13.11.34]
* 121584225: prostaglandin E2 receptor EP4 subtype-like [K04261]
* 121584339: mitogen-activated protein kinase 1 [K04371; EC 2.7.11.24]
* 121584493: retinoid X receptor alpha [K08524]
* rab14 (121584584): ras-related protein Rab-14 [K07881]
* adam9a (121584601): disintegrin and metalloproteinase domain-containing protein 9 isoform X1 [K06834; EC 3.4.24.-]
* jak2b (121584672): tyrosine-protein kinase JAK2 isoform X1 [K04447; EC 2.7.10.2]
* 121584733: P-type Ca2+ transporter type 2A [K05853; EC 7.2.2.10]
* 121584863: vacuolar protein sorting-associated protein 33A [K20182]
* 121585038: caspase 3 [K02187; EC 3.4.22.56]
* 121585145: platelet/endothelial cell adhesion molecule [K06471]
* 121585184: calcium/calmodulin-dependent protein kinase type II subunit beta isoform X1 [K04515; EC 2.7.11.17]
* 121585528: calcium/calmodulin-dependent protein kinase type II delta chain isoform X1 [K04515; EC 2.7.11.17]
* 121586009: adhesion G protein-coupled receptor B1-like isoform X1 [K04596]
* 121586205: tyrosine-protein phosphatase non-receptor type 6 [K05697; EC 3.1.3.48]
* 121586267: nuclear factor of activated T-cells, cytoplasmic 1 [K04446]
* 121586705: ras-related protein Rab-5A [K07887]
* 121586778: focal adhesion kinase 1-like isoform X1 [K05725; EC 2.7.10.2]
* 121586798: serine/threonine-protein kinase Sgk1-like [K13302; EC 2.7.11.1]
* 121586799: XK-related protein 8 [K26813]
* casp3b (121586839): caspase-3b isoform X1 [K02187; EC 3.4.22.56]
* 121586932: retinoid X receptor alpha [K08524]
* 121587193: cholesterol 25-hydroxylase [K10223; EC 1.14.99.38]
* 123481024: LOW QUALITY PROTEIN: calcium/calmodulin-dependent protein kinase type II delta 2 chain-like [K04515; EC 2.7.11.17]
* 123481345: integrin beta-3-like [K06493]
* 123482934: erythropoietin [K05437]
* 123484354: carnitine O-palmitoyltransferase 1, liver isoform [K08765; EC 2.3.1.21]
* 123485654: LOW QUALITY PROTEIN: transforming growth factor-beta receptor-associated protein 1 homolog [K20177]
* 123485820: disintegrin and metalloproteinase domain-containing protein 10 [K06704; EC 3.4.24.81]
* 123486330: calcium/calmodulin-dependent protein kinase type II delta 2 chain-like [K04515; EC 2.7.11.17]
* 123486914: anoctamin-9 [K19503]
* 123487491: disintegrin and metalloproteinase domain-containing protein 9 [K06834; EC 3.4.24.-]
* 123489090: XK-related protein 9 [K26814]
* 123490926: cholesterol 25-hydroxylase [K10223; EC 1.14.99.38]
* 123491216: P-type Ca2+ transporter type 2A [K05853; EC 7.2.2.10]
* 123491220: mitogen-activated protein kinase 1-like [K04371; EC 2.7.11.24]
* 123492215: C-crk adapter molecule crk [K04438]

Compounds on the reference map, across all species:
ATP; NAD+; S-Adenosyl-L-methionine; D-Glucose; L-Arginine; L-Methionine; UTP; L-Ornithine; Putrescine; Fatty acid; (S)-Lactate; Cholesterol; Prostaglandin E2; Cholesterol ester; Phosphatidylserine; 1-Acyl-sn-glycero-3-phosphocholine; Sphingosine 1-phosphate; Lipoxin A4; 25-Hydroxycholesterol; Cholest-5-ene-3beta,26-diol; Resolvin D1

Related pathways:
* Glycolysis / Gluconeogenesis; Autophagy - animal; Phagosome
